Peptidoglycan biosynthesis in Legionella clemsonensis

Class: Cell wall biogenesis. Proteins placed by automatic annotation (unreviewed entries).

Member: D-alanine--D-alanine ligase (EC 6.3.2.4). Genes: ddlA (clem_01905, A0A222NZC0)
  2 D-alanine + ATP = D-alanyl-D-alanine + ADP + phosphate + H(+) [RHEA:11224]
Member: UDP-N-acetylmuramate dehydrogenase (EC 1.3.1.98). Genes: murB (clem_01900, A0A222NZB9)
  UDP-N-acetyl-alpha-D-muramate + NADP(+) = UDP-N-acetyl-3-O-(1-carboxyvinyl)-alpha-D-glucosamine + NADPH + H(+) [RHEA:12248]
Member: glutamate racemase (EC 5.1.1.3). Genes: murI (clem_11415, A0A222P4N5)
  L-glutamate = D-glutamate [RHEA:12813]
Member: UDP-N-acetylmuramoyl-L-alanine--D-glutamate ligase (EC 6.3.2.9). Genes: murD (clem_01885, A0A222NZB1)
  UDP-N-acetyl-alpha-D-muramoyl-L-alanine + D-glutamate + ATP = UDP-N-acetyl-alpha-D-muramoyl-L-alanyl-D-glutamate + ADP + phosphate + H(+) [RHEA:16429]
Member: UDP-N-acetylglucosamine 1-carboxyvinyltransferase (EC 2.5.1.7). Genes: murA (clem_04835, A0A222P173)
  phosphoenolpyruvate + UDP-N-acetyl-alpha-D-glucosamine = UDP-N-acetyl-3-O-(1-carboxyvinyl)-alpha-D-glucosamine + phosphate [RHEA:18681]
Member: UDP-N-acetylmuramate--L-alanine ligase (EC 6.3.2.8). Genes: murC (clem_01895, A0A222NZD0)
  UDP-N-acetyl-alpha-D-muramate + L-alanine + ATP = UDP-N-acetyl-alpha-D-muramoyl-L-alanine + ADP + phosphate + H(+) [RHEA:23372]
Member: UDP-N-acetylmuramoyl-L-alanyl-D-glutamate--2,6-diaminopimelate ligase (EC 6.3.2.13). Genes: murE (clem_04400, A0A222P0S7)
  UDP-N-acetyl-alpha-D-muramoyl-L-alanyl-D-glutamate + meso-2,6-diaminopimelate + ATP = UDP-N-acetyl-alpha-D-muramoyl-L-alanyl-gamma-D-glutamyl-meso-2,6-diaminopimelate + ADP + phosphate + H(+) [RHEA:23676]
Member: peptidoglycan glycosyltransferase (EC 2.4.99.28). Genes: ftsW (clem_01890, A0A222NZD9), mrcA (clem_04515, A0A222P0W1), pbpF (clem_06700, A0A222P2A5)
  [GlcNAc-(1->4)-Mur2Ac(oyl-L-Ala-gamma-D-Glu-L-Lys-D-Ala-D-Ala)](n)-di-trans,octa-cis-undecaprenyl diphosphate + beta-D-GlcNAc-(1->4)-Mur2Ac(oyl-L-Ala-gamma-D-Glu-L-Lys-D-Ala-D-Ala)-di-trans,octa-cis-undecaprenyl diphosphate = [GlcNAc-(1->4)-Mur2Ac(oyl-L-Ala-gamma-D-Glu-L-Lys-D-Ala-D-Ala)](n+1)-di-trans,octa-cis-undecaprenyl diphosphate + di-trans,octa-cis-undecaprenyl diphosphate + H(+) [RHEA:23708]
Member: UDP-N-acetylmuramoyl-tripeptide--D-alanyl-D-alanine ligase (EC 6.3.2.10). Genes: murF (clem_01875, A0A222NZC4)
  D-alanyl-D-alanine + UDP-N-acetyl-alpha-D-muramoyl-L-alanyl-gamma-D-glutamyl-meso-2,6-diaminopimelate + ATP = UDP-N-acetyl-alpha-D-muramoyl-L-alanyl-gamma-D-glutamyl-meso-2,6-diaminopimeloyl-D-alanyl-D-alanine + ADP + phosphate + H(+) [RHEA:28374]
Member: phospho-N-acetylmuramoyl-pentapeptide-transferase (EC 2.7.8.13). Genes: mraY (clem_01880, A0A222NZE8)
  UDP-N-acetyl-alpha-D-muramoyl-L-alanyl-gamma-D-glutamyl-meso-2,6-diaminopimeloyl-D-alanyl-D-alanine + di-trans,octa-cis-undecaprenyl phosphate = di-trans,octa-cis-undecaprenyl diphospho-N-acetyl-alpha-D-muramoyl-L-alanyl-D-glutamyl-meso-2,6-diaminopimeloyl-D-alanyl-D-alanine + UMP [RHEA:28386]
Member: undecaprenyldiphospho-muramoylpentapeptide beta-N-acetylglucosaminyltransferase (EC 2.4.1.227). Genes: murG (clem_09135, A0A222P3F3)
  di-trans,octa-cis-undecaprenyl diphospho-N-acetyl-alpha-D-muramoyl-L-alanyl-D-glutamyl-meso-2,6-diaminopimeloyl-D-alanyl-D-alanine + UDP-N-acetyl-alpha-D-glucosamine = di-trans,octa-cis-undecaprenyl diphospho-[N-acetyl-alpha-D-glucosaminyl-(1->4)]-N-acetyl-alpha-D-muramoyl-L-alanyl-D-glutamyl-meso-2,6-diaminopimeloyl-D-alanyl-D-alanine + UDP + H(+) [RHEA:31227]
Other members. Genes: clem_01285 (A0A222NZ04), ftsI (clem_04395, A0A222P0R6), clem_05440 (A0A222P1A9), clem_05995 (A0A222P1M6), spoVD (clem_06215, A0A222P1Q2), clem_06275 (A0A222P1U0), dacA (clem_06655, A0A222P223), ynhG (clem_07185, A0A222P2C3), clem_07810 (A0A222P2W6), murJ_1 (clem_10710, A0A222P4B1), clem_10740 (A0A222P4B4), clem_10855 (A0A222P4G5), murJ_2 (clem_12260, A0A222P596)
